Nucleotide Salvage Pathway in Cyclobacterium halophilum IBRC M 10761
Subsystem of EMBL GEMs Cyclobacterium halophilum IBRC M 10761, a genome-scale metabolic model of Cyclobacterium halophilum IBRC M 10761. It holds 92 reactions and 45 genes.
The model file names no subsystems; reactions are grouped by the subsystem or pathway that their identifiers have in BiGG, VMH, KEGG or MetaCyc, so a group may be only a fragment of its pathway.

- AMP + ATP <-> 2 ADP in the cytosol. Adenylate kinase (EC 2.7.4.3), encoded by WP_092173615.1.
- AMP + GTP <-> ADP + GDP in the cytosol. Adentylate kinase (GTP) (EC 2.7.4.4), encoded by WP_092173615.1 or WP_092174232.1.
- 2 ATP + H+ -> P1,P4-Bis(5'-adenosyl) tetraphosphate + Diphosphate in the cytosol. Ap4A synthetase (EC 2.7.7), encoded by WP_092174374.1.
- P1,P4-Bis(5'-adenosyl) tetraphosphate + H2O -> 2 ADP + 2 H+ in the cytosol. Ap4A hydrolase (EC 3.6.1.41), no gene assigned.
- ATP + H+ + H2O -> ITP + Ammonium in the cytosol. ATP amine hydrolysis (spontaneous) (EC 3.5.4.18), spontaneous (no gene).
- AMP + ITP <-> ADP + IDP in the cytosol. Adentylate kinase (ITP), encoded by WP_092173615.1.
- H2O + ITP -> H+ + IDP + Phosphate in the cytosol. Nucleoside-triphosphatase (ITP) (EC 3.6.1.5), encoded by WP_092170388.1 or WP_092170690.1.
- H2O + ITP -> H+ + IMP + Diphosphate in the cytosol. Nucleoside triphosphate pyrophosphorylase (itp) (EC 3.6.1.8), encoded by WP_092171034.1 or WP_092173577.1.
- H2O + IMP -> Inosine + Phosphate in the cytosol. 5'-nucleotidase (IMP) (EC 3.1.3.5), encoded by WP_092167975.1.
- Inosine + Phosphate <-> Hypoxanthine + Alpha-D-Ribose 1-phosphate in the cytosol. Purine-nucleoside phosphorylase (Inosine) (EC 2.4.2.15), encoded by WP_092173019.1 or WP_092178823.1.
- H2O + Hypoxanthine + NAD+ -> H+ + NADH + Xanthine in the cytosol. Hypoxanthine dehydrogenase (EC 1.17.1.4), encoded by WP_092169820.1 or WP_092178746.1.
- Phosphate + Xanthosine <-> Alpha-D-Ribose 1-phosphate + Xanthine in the cytosol. Purine-nucleoside phosphorylase (Xanthosine) (EC 2.4.2.1), encoded by WP_092173019.1 or WP_092178823.1.
- Adenosine + Phosphate <-> Adenine + Alpha-D-Ribose 1-phosphate in the cytosol. Purine-nucleoside phosphorylase (Adenosine) (EC 2.4.2.1), encoded by WP_092173019.1 or WP_092178823.1.
- Adenine + H+ + H2O -> Hypoxanthine + Ammonium in the cytosol. Adenine deaminase (EC 3.5.4.2), encoded by WP_092173050.1 or WP_092175329.1.
- Hypoxanthine + 5-Phospho-alpha-D-ribose 1-diphosphate -> IMP + Diphosphate in the cytosol. Hypoxanthine phosphoribosyltransferase (Hypoxanthine) (EC 2.4.2.8), encoded by WP_092174820.1.
- Deoxyinosine + Phosphate <-> 2-Deoxy-D-ribose 1-phosphate + Hypoxanthine in the cytosol. Purine-nucleoside phosphorylase (Deoxyinosine) (EC 2.4.2.4), encoded by WP_092173019.1 or WP_092178823.1.
- Deoxyuridine + Phosphate <-> 2-Deoxy-D-ribose 1-phosphate + Uracil in the cytosol. Deoxyuridine phosphorylase (EC 2.4.2.4), encoded by WP_092173019.1 or WP_092178823.1.
- Deoxyadenosine + Phosphate <-> 2-Deoxy-D-ribose 1-phosphate + Adenine in the cytosol. Purine-nucleoside phosphorylase (Deoxyadenosine) (EC 2.4.2.1), encoded by WP_092173019.1 or WP_092178823.1.
- Deoxyguanosine + Phosphate <-> 2-Deoxy-D-ribose 1-phosphate + Guanine in the cytosol. Purine-nucleoside phosphorylase (Deoxyguanosine) (EC 2.4.2.4), encoded by WP_092173019.1 or WP_092178823.1.
- Guanine + 5-Phospho-alpha-D-ribose 1-diphosphate -> GMP + Diphosphate in the cytosol. Guanine phosphoribosyltransferase (EC 2.4.2.8), encoded by WP_092174820.1.
- ATP + GMP <-> ADP + GDP in the cytosol. Guanylate kinase (GMP:ATP) (EC 2.7.4.8), encoded by WP_092174232.1.
- GMP + H2O -> Guanosine + Phosphate in the cytosol. 5'-nucleotidase (GMP) (EC 3.1.3.5), encoded by WP_092167975.1.
- Guanosine + Phosphate <-> Guanine + Alpha-D-Ribose 1-phosphate in the cytosol. Purine-nucleoside phosphorylase (Guanosine) (EC 2.4.2.15), encoded by WP_092173019.1 or WP_092178823.1.
- 5-Phospho-alpha-D-ribose 1-diphosphate + Uracil -> Diphosphate + UMP in the cytosol. Uracil phosphoribosyltransferase (EC 2.4.2.9), encoded by WP_092173606.1 or WP_092178592.1.
- H2O + UMP -> Phosphate + Uridine in the cytosol. 5'-nucleotidase (UMP) (EC 3.1.3.5), encoded by WP_092167975.1 or WP_092173637.1.
- ATP + Uridine -> ADP + H+ + UMP in the cytosol. Uridine kinase  ATPUridine (EC 2.7.1.48), encoded by WP_092171032.1.
- ATP + UMP <-> ADP + UDP in the cytosol. UMP kinase (EC 2.7.4.4), encoded by WP_092173053.1 or WP_092174253.1.
- GTP + Uridine -> GDP + H+ + UMP in the cytosol. Uridine kinase (GTP:Uridine) (EC 2.7.1.48), encoded by WP_092171032.1.
- H2O + NAD+ + Xanthine -> H+ + NADH + Urate in the cytosol. Xanthine dehydrogenase (EC 1.17.1.4), encoded by WP_092169820.1 or WP_092178746.1.
- Cytosine + H+ + H2O -> Ammonium + Uracil in the cytosol. Cytosine deaminase (EC 3.5.4.1), encoded by WP_092170541.1 or WP_092173724.1.
- ATP + CMP <-> ADP + CDP in the cytosol. Cytidylate kinase (CMP) (EC 2.7.4.25), encoded by WP_092173053.1.
- ATP + CDP <-> ADP + CTP in the cytosol. Nucleoside-diphosphate kinase (ATP:CDP) (EC 2.7.4.6), encoded by WP_092171394.1.
- CTP + H2O -> CDP + H+ + Phosphate in the cytosol. Nucleoside-triphosphatase (CTP) (EC 3.6.1.5), encoded by WP_092170690.1.
- CDP + H+ + Phosphoenolpyruvate -> CTP + Pyruvate in the cytosol. Pyruvate kinase(4) (EC 2.7.1.40), encoded by WP_092174655.1.
- CTP + H2O -> CMP + H+ + Diphosphate in the cytosol. Nucleoside triphosphate pyrophosphorylase (ctp) (EC 3.6.1.8), encoded by WP_092173577.1.
- CTP + Reduced thioredoxin -> DCTP + H2O + Oxidized thioredoxin in the cytosol. Ribonucleoside triphosphate reductase  CTP (EC 1.17.4.2), encoded by WP_092172693.1.
- ATP + DCDP <-> ADP + DCTP in the cytosol. Nucleoside-diphosphate kinase (ATP:dCDP) (EC 2.7.4.6), encoded by WP_092171394.1.
- DCTP + H2O -> DCMP + H+ + Diphosphate in the cytosol. Nucleoside triphosphate pyrophosphorylase (dctp) (EC 3.6.1.65), encoded by WP_092173577.1.
- ATP + DCMP <-> ADP + DCDP in the cytosol. Cytidylate kinase (dCMP) (EC 2.7.4.25), encoded by WP_092173053.1.
- DCMP + H2O -> Deoxycytidine + Phosphate in the cytosol. 5'-nucleotidase (dCMP) (EC 3.1.3.89), encoded by WP_092167975.1.
- Deoxycytidine + H+ + H2O -> Deoxyuridine + Ammonium in the cytosol. Deoxycytidine deaminase (EC 3.5.4.5), encoded by WP_092172696.1.
- ATP + Deoxyuridine -> ADP + DUMP + H+ in the cytosol. Deoxyuridine kinase (ATP:Deoxyuridine) (EC 2.7.1.21), encoded by WP_092176072.1.
- DUMP + H2O -> Deoxyuridine + Phosphate in the cytosol. 5'-nucleotidase (dUMP) (EC 3.1.3.89), encoded by WP_092167975.1 or WP_092173637.1.
- DUMP + 5,10-Methylenetetrahydrofolate -> 7,8-Dihydrofolate + DTMP in the cytosol. Thymidylate synthase (EC 2.1.1.45), encoded by WP_092178842.1.
- ATP + DTMP <-> ADP + DTDP in the cytosol. DTMP kinase (EC 2.7.4.9), no gene assigned.
- ATP + DTDP <-> ADP + DTTP in the cytosol. Nucleoside-diphosphate kinase (ATP:dTDP) (EC 2.7.4.6), encoded by WP_092171394.1.
- DTTP + H2O -> DTMP + H+ + Diphosphate in the cytosol. Nucleoside triphosphate pyrophosphorylase (dttp) (EC 3.6.1.19), encoded by WP_092173577.1.
- DTMP + H2O -> Phosphate + Thymidine in the cytosol. 5'-nucleotidase (dTMP) (EC 3.1.3.89), encoded by WP_092167975.1 or WP_092173637.1.
- ATP + Thymidine -> ADP + DTMP + H+ in the cytosol. Thymidine kinase (ATP:thymidine) (EC 2.7.1.21), encoded by WP_092176072.1.
- ATP + DUMP <-> ADP + DUDP in the cytosol. Uridylate kinase (dUMP) (EC 2.7.4.9), encoded by WP_092173053.1 or WP_092174253.1.
- ATP + DUDP <-> ADP + DUTP in the cytosol. Nucleoside-diphosphate kinase (ATP:dUDP) (EC 2.7.4.6), encoded by WP_092171394.1.
- DUTP + H2O -> DUMP + H+ + Diphosphate in the cytosol. DUTP diphosphatase (EC 3.6.1.23), encoded by WP_092173577.1 or WP_092176679.1.
- CDP + Reduced thioredoxin -> DCDP + H2O + Oxidized thioredoxin in the cytosol. Ribonucleoside-diphosphate reductase (CDP) (EC 1.17.4.1), encoded by WP_092173079.1 or (WP_092171769.1 and WP_092171772.1) or (WP_092170385.1 and WP_092171769.1 and WP_092171772.1) or (WP_092171769.1 and WP_092171772.1 and WP_092172693.1).
- 2 GTP -> 2 Diphosphate + Cyclic diguanosine monophosphate in the cytosol. Diguanylate cyclase, encoded by WP_092167847.1 or WP_092168912.1 or WP_092169549.1 or WP_092171170.1 or WP_092178597.1.
- GTP + 2 H2O -> GMP + 2 H+ + 2 Phosphate in the cytosol. GTP diphosphohydrolase (EC 3.6.1.5), encoded by WP_092176360.1.
- GTP + H+ + H2O -> Ammonium + XTP in the cytosol. GTP amine hydrolysis (spontaneous), spontaneous (no gene).
- H2O + XTP -> H+ + Diphosphate + Xanthosine 5'-phosphate in the cytosol. Nucleoside triphosphate pyrophosphorylase (xtp) (EC 3.6.1.66), encoded by WP_092171034.1.
- H2O + Xanthosine 5'-phosphate -> Phosphate + Xanthosine in the cytosol. 5'-nucleotidase (XMP) (EC 3.1.3.5), encoded by WP_092167975.1.
- H2O + 5-Phosphoguanylyl(3->5)guanosine -> 2 GMP + H+ in the cytosol. Linear diguanylate phosphodiesterase, no gene assigned.
- ATP + GDP <-> ADP + GTP in the cytosol. Nucleoside-diphosphate kinase (ATP:GDP) (EC 2.7.4.6), encoded by WP_092171394.1.
- ATP + UDP <-> ADP + UTP in the cytosol. Nucleoside-diphosphate kinase (ATP:UDP) (EC 2.7.4.6), encoded by WP_092171394.1.
- H2O + UTP -> H+ + Diphosphate + UMP in the cytosol. Nucleoside triphosphate pyrophosphorylase (utp) (EC 3.6.1.8), encoded by WP_092173577.1.
- Reduced thioredoxin + UTP -> DUTP + H2O + Oxidized thioredoxin in the cytosol. Ribonucleoside triphosphate reductase  UTP (EC 1.17.4.2), encoded by WP_092172693.1.
- ATP + H+ + Nicotinate D-ribonucleotide <-> Deamino-NAD+ + Diphosphate in the cytosol. Nicotinate-nucleotide adenylyltransferase (EC 2.7.7.18), encoded by WP_092174235.1.
- CMP + H2O -> Cytidine + Phosphate in the cytosol. 5'-nucleotidase (CMP) (EC 3.1.3.91), encoded by WP_092167975.1.
- Cytidine + H+ + H2O -> Ammonium + Uridine in the cytosol. Cytidine deaminase (EC 3.5.4.5), encoded by WP_092172696.1.
- ATP + Cytidine -> ADP + CMP + H+ in the cytosol. ATP:cytidine 5'-phosphotransferase (EC 2.7.1.48), encoded by WP_092171032.1.
- Cytidine + GTP -> CMP + GDP + H+ in the cytosol. Cytidine kinase (GTP) (EC 2.7.1.48), encoded by WP_092171032.1.
- AMP + H2O -> Adenosine + Phosphate in the cytosol. 5'-nucleotidase (AMP) (EC 3.1.3.5), encoded by WP_092167975.1.
- Adenosine + ATP -> ADP + AMP + H+ in the cytosol. Adenosine kinase (EC 2.7.1.74), encoded by WP_092169118.1 or WP_092172775.1 or WP_092173615.1.
- GTP + H2O -> GDP + H+ + Phosphate in the cytosol. Nucleoside-triphosphatase (GTP) (EC 3.6.5.6), encoded by WP_092170690.1.
- GTP + H2O -> GMP + H+ + Diphosphate in the cytosol. Nucleoside triphosphate pyrophosphorylase (gtp) (EC 3.6.1.8), encoded by WP_092173577.1.
- ATP + H2O -> AMP + H+ + Diphosphate in the cytosol. Nucleoside triphosphate pyrophosphorylase (atp) (EC 3.6.1.8), encoded by WP_092173577.1.
- H+ + Phosphoenolpyruvate + UDP -> Pyruvate + UTP in the cytosol. Pyruvate kinase(2) (EC 2.7.1.40), encoded by WP_092174655.1.
- GDP + H+ + Phosphoenolpyruvate -> GTP + Pyruvate in the cytosol. Pyruvate kinase(3) (EC 2.7.1.40), encoded by WP_092174655.1.
- ADP + Reduced thioredoxin -> DADP + H2O + Oxidized thioredoxin in the cytosol. Ribonucleoside-diphosphate reductase (ADP) (EC 1.17.4.1), encoded by WP_092173079.1 or (WP_092171769.1 and WP_092171772.1) or (WP_092170385.1 and WP_092171769.1 and WP_092171772.1) or (WP_092171769.1 and WP_092171772.1 and WP_092172693.1).
- ATP + DAMP <-> ADP + DADP in the cytosol. Deoxyadenylate kinase (EC 2.7.4.3), encoded by WP_092173615.1 or WP_092178381.1.
- ATP + DADP <-> ADP + DATP in the cytosol. Nucleoside-diphosphate kinase (ATP:dADP) (EC 2.7.4.6), encoded by WP_092171394.1.
- DATP + H+ + H2O -> DITP + Ammonium in the cytosol. DATP amine hydrolysis (spontaneous), spontaneous (no gene).
- DITP + H2O -> DIMP + H+ + Diphosphate in the cytosol. Nucleoside triphosphate pyrophosphorylase (ditp) (EC 3.6.1.66), encoded by WP_092171034.1 or WP_092173577.1.
- DIMP + H2O -> Deoxyinosine + Phosphate in the cytosol. 5'-nucleotidase (dIMP), no gene assigned.
- DATP + H2O -> DAMP + H+ + Diphosphate in the cytosol. Nucleoside triphosphate pyrophosphorylase (datp) (EC 3.6.1.19), encoded by WP_092173577.1.
- DAMP + H2O -> Deoxyadenosine + Phosphate in the cytosol. 5'-nucleotidase (dAMP) (EC 3.1.3.89), encoded by WP_092167975.1.
- GDP + Reduced thioredoxin -> DGDP + H2O + Oxidized thioredoxin in the cytosol. Ribonucleoside-diphosphate reductase (GDP) (EC 1.17.4.1), encoded by WP_092173079.1 or (WP_092171769.1 and WP_092171772.1) or (WP_092170385.1 and WP_092171769.1 and WP_092171772.1) or (WP_092171769.1 and WP_092171772.1 and WP_092172693.1).
- ATP + DGMP <-> ADP + DGDP in the cytosol. Deoxyguanylate kinase (dGMP:ATP) (EC 2.7.4.8), encoded by WP_092174232.1.
- ATP + DGDP <-> ADP + DGTP in the cytosol. Nucleoside-diphosphate kinase (ATP:dGDP) (EC 2.7.4.6), encoded by WP_092171394.1.
- DGTP + H2O -> DGMP + H+ + Diphosphate in the cytosol. Nucleoside triphosphate pyrophosphorylase (dgtp) (EC 3.6.1.19), encoded by WP_092173577.1.
- DGMP + H2O -> Deoxyguanosine + Phosphate in the cytosol. 5'-nucleotidase (dGMP) (EC 3.1.3.89), encoded by WP_092167975.1.
- DGTP + H2O -> Deoxyguanosine + Inorganic triphosphate in the cytosol. Nucleoside triphosphate tripolyhydrolase (EC 3.1.5.1), encoded by WP_092171048.1.
- Reduced thioredoxin + UDP -> DUDP + H2O + Oxidized thioredoxin in the cytosol. Ribonucleoside-diphosphate reductase (UDP) (EC 1.17.4.1), encoded by WP_092173079.1 or (WP_092171769.1 and WP_092171772.1) or (WP_092170385.1 and WP_092171769.1 and WP_092171772.1) or (WP_092171769.1 and WP_092171772.1 and WP_092172693.1).
- ATP + Reduced thioredoxin -> DATP + H2O + Oxidized thioredoxin in the cytosol. Ribonucleoside triphosphate reductase  ATP (EC 1.17.4.2), encoded by WP_092172693.1.
- GTP + Reduced thioredoxin -> DGTP + H2O + Oxidized thioredoxin in the cytosol. Ribonucleoside triphosphate reductase  GTP (EC 1.17.4.2), encoded by WP_092172693.1.